TRNA-queuosine biosynthesis in Vulgatibacter incomptus

Class: tRNA modification. Proteins placed by automatic annotation (unreviewed entries).

Member: preQ1 synthase (EC 1.7.1.13). Genes: queF (AKJ08_3159, A0A0K1PGZ6)
  7-aminomethyl-7-carbaguanine + 2 NADP(+) = 7-cyano-7-carbaguanine + 2 NADPH + 3 H(+) [RHEA:13409]
Member: tRNA-guanosine(34) preQ1 transglycosylase (EC 2.4.2.29). Genes: tgt (AKJ08_1109, A0A0K1PB55)
  7-aminomethyl-7-carbaguanine + guanosine(34) in tRNA = 7-aminomethyl-7-carbaguanosine(34) in tRNA + guanine [RHEA:24104]
Member: S-adenosylmethionine:tRNA ribosyltransferase-isomerase (EC 2.4.99.17). Genes: queA (AKJ08_1110, A0A0K1PB21)
  7-aminomethyl-7-carbaguanosine(34) in tRNA + S-adenosyl-L-methionine = epoxyqueuosine(34) in tRNA + adenine + L-methionine + 2 H(+) [RHEA:32155]
